Organism: Intrasporangium oryzae NRRL B-24470. Proteins placed by automatic annotation (unreviewed entries).

Sub-pathway: FMN from riboflavin (ATP route)
Step 1 of 1: riboflavin kinase (EC 2.7.1.26); FAD synthase (EC 2.7.7.2). Genes: N865_17990 (W9G270)
  riboflavin + ATP = FMN + ADP + H(+) [RHEA:14357]
  FMN + ATP + H(+) = FAD + diphosphate [RHEA:17237]

Pathway: FMN biosynthesis (cofactor biosynthesis) in Intrasporangium oryzae NRRL B-24470.
